Organism: Brumimicrobium aurantiacum. Proteins placed by automatic annotation (unreviewed entries).

Sub-pathway: lipid IV(A) from (3R)-3-hydroxytetradecanoyl-[acyl-carrier-protein] and UDP-N-acetyl-alpha-D-glucosamine
Step 2 of 6: UDP-3-O-acyl-N-acetylglucosamine deacetylase (EC 3.5.1.108); 3-hydroxyacyl-[acyl-carrier-protein] dehydratase (EC 4.2.1.59). Genes: lpxC (DXU93_11900, A0A3E1EWF3)
  a UDP-3-O-[(3R)-3-hydroxyacyl]-N-acetyl-alpha-D-glucosamine + H2O = a UDP-3-O-[(3R)-3-hydroxyacyl]-alpha-D-glucosamine + acetate [RHEA:67816]
  a (3R)-hydroxyacyl-[ACP] = a (2E)-enoyl-[ACP] + H2O [RHEA:13097]
Step 6 of 6: tetraacyldisaccharide 4'-kinase (EC 2.7.1.130). Genes: lpxK (DXU93_10080, A0A3E1EWG6)
  a lipid A disaccharide + ATP = a lipid IVA + ADP + H(+) [RHEA:67840]

Pathway: lipid IV(A) biosynthesis (glycolipid biosynthesis) in Brumimicrobium aurantiacum.
